MapMan bin: Protein biosynthesis > ribosome biogenesis > large ribosomal subunit (LSU) > LSU proteome > component RPL23
Species: Sorghum bicolor
Database: MapMan bin assignment (PLAZA 5.0)
Identifier: 17.1.2.1.23
Parent bin: Protein biosynthesis > ribosome biogenesis > large ribosomal subunit (LSU) > LSU proteome

Genes assigned to this bin (3):
- LOC8084702 (60S ribosomal protein L23)
- LOC8085517 (60S ribosomal protein L23)
- LOC8059259 (60S ribosomal protein L23)
